# African trypanosomiasis - Porcisia hertigi
KEGG pathway phet05143
Organism: Porcisia hertigi (Eukaryotes > Protists > Euglenozoa > Kinetoplasts)
The steps and any description are KEGG's general ones. This genome's genes are matched to them by orthology.
Class: Human Diseases > Infectious disease: parasitic

Trypanosoma brucei, the parasite responsible for African trypanosomiasis (sleeping sickness), are spread by the tsetse fly in sub-Saharan Africa. The parasites are able to pass through the blood-brain barrier and cause neurological damage by inducing cytokines like TNF alpha, IFN gamma, and IL1. These cytokines and other metabolites such as nitric oxide and somnogenic prostaglandin D2 disturb circadian rhythms in patients with African trypanosomiasis.

Genes
* JKF63_06952 (94292976): oligopeptidase B [K01354; EC 3.4.21.83]
* JKF63_04182 (94290252): thimet oligopeptidase [K01392; EC 3.4.24.15]
* JKF63_04190 (94290260): thimet oligopeptidase [K01392; EC 3.4.24.15]
* JKF63_03435 (94289515): leishmanolysin [K01404; EC 3.4.24.36]
* JKF63_03931 (94290004): leishmanolysin [K01404; EC 3.4.24.36]
* JKF63_05659 (94291692): inhibitor of cysteine peptidase [K14475]
